Clusters of the STRING functional association network
Organism: Enterococcus faecium

Mixed, incl. D-isomer specific 2-hydroxyacid dehydrogenase, catalytic domain, and PTS system mannose/sorbose specific IIA subunit: AOM15954.1, AOM15956.1, ManZ, ManY, SerA2
Mixed, incl. Nucleoplasm, and Protein glycosylation: AOM14842.1, AOM14843.1, AOM14844.1, AOM14845.1, AOM14846.1, AOM14847.1
Mixed, incl. Positive regulation of biosynthetic process, and Sigma-54 interaction domain, ATP-binding site 2: AOM14858.1, rpoN, luxO_1, gfo, sfsA, AOM16270.1, AOM16371.1
The UbiC transcription regulator-associated (UTRA) domain is a conserved ligand-binding domain that has a similar fold to PUBMED:12757941. It is believed to modulate activity of bacterial transcription factors in response to binding small molecules., and GntR, C-terminal: AOM15160.1, gmuR, frlR, lutR, AOM16722.1
Mixed, incl. Uronic acid metabolic process, and Mannitol dehydrogenase Rossmann domain: uxuA_1, UxuB, ydfH_1, uxuA, IdnO, DctM, AOM16786.1, AOM16787.1, AOM16788.1, AOM16789.1, AOM17288.1, uxaC, UxaA, AOM17293.1, AOM17294.1
Uronic acid metabolic process, and Mannitol dehydrogenase Rossmann domain: uxuA_1, UxuB, ydfH_1, uxuA, uxaC, UxaA, AOM17293.1
Mixed, incl. C4-dicarboxylate transport, and Helix-turn-helix domain: IdnO, DctM, AOM16786.1, AOM16787.1, AOM16788.1, AOM16789.1
Mixed, incl. Binding-protein-dependent transport system inner membrane component, and Bacterial extracellular solute-binding protein: AOM14756.1, AOM14757.1, AOM14758.1, AOM14759.1, AOM17561.1, AOM14760.1, AOM14761.1, AOM14762.1, AOM14763.1, AOM14764.1, AOM14765.1, AOM14766.1, AOM14810.1, AOM14811.1, AOM14812.1, AOM17562.1, AOM14813.1, AOM15059.1, ugpA_1, ycjP_3, yesO_2, ycjO_3, malG_2, AOM15670.1, idhA_2, AOM15895.1, mdxG, malF, malX, LacG2, LacF2, AOM16028.1, AOM16518.1, AOM16519.1, AOM16520.1, ugpA_5, AOM16522.1, AOM17049.1, AOM17050.1, ycjO_4, ycjP, ycjQ_1, ycjR, ycjS, kojP_1, yvdM_3, msmK_1
Mixed, incl. Binding-protein-dependent transport system inner membrane component, and Bacterial extracellular solute-binding protein: AOM14765.1, AOM14766.1, AOM14810.1, AOM14811.1, AOM14812.1, AOM17562.1, AOM14813.1, AOM15059.1, ugpA_1, ycjP_3, yesO_2, ycjO_3, malG_2, AOM15670.1, idhA_2, AOM15895.1, mdxG, malF, malX, LacG2, LacF2, AOM16028.1, AOM16518.1, AOM16519.1, AOM16520.1, ugpA_5, AOM16522.1, AOM17049.1, AOM17050.1, ycjO_4, ycjP, ycjQ_1, ycjR, ycjS, kojP_1, yvdM_3, msmK_1
Mixed, incl. ABC-type maltose transporter activity, and Bacterial extracellular solute-binding protein: AOM14765.1, AOM14766.1, AOM14810.1, AOM14811.1, AOM14812.1, AOM17562.1, AOM14813.1, AOM15059.1, ugpA_1, ycjP_3, yesO_2, ycjO_3, malG_2, AOM15670.1, idhA_2, AOM15895.1, mdxG, malF, malX, LacG2, LacF2, AOM16028.1, AOM16518.1, AOM16519.1, AOM16520.1, ugpA_5, AOM16522.1, msmK_1
Mixed, incl. ABC-type maltose transporter activity, and Bacterial extracellular solute-binding protein: AOM14765.1, AOM14766.1, AOM14810.1, AOM14811.1, AOM14812.1, AOM17562.1, AOM14813.1, AOM15059.1, ugpA_1, ycjP_3, AOM15895.1, mdxG, malF, malX, LacG2, LacF2, AOM16028.1, AOM16518.1, AOM16519.1, AOM16520.1, ugpA_5, AOM16522.1, msmK_1
Mixed, incl. ABC-type maltose transporter activity, and Bacterial extracellular solute-binding protein: AOM14765.1, AOM14766.1, AOM14810.1, AOM14811.1, AOM14812.1, AOM17562.1, AOM14813.1, AOM15059.1, ugpA_1, ycjP_3, AOM15895.1, mdxG, malF, malX, LacG2, LacF2, AOM16028.1, msmK_1
ABC-type maltose transporter activity, and Bacterial extracellular solute-binding protein: AOM14765.1, AOM14766.1, AOM15059.1, ugpA_1, ycjP_3, AOM15895.1, mdxG, malF, malX, LacG2, LacF2, AOM16028.1, msmK_1
Enzyme regulator activity, and ABC-type maltose transporter activity: AOM15059.1, ugpA_1, ycjP_3, LacG2, LacF2, AOM16028.1
DNA-directed DNA polymerase activity, and DNA-templated DNA replication: dinG, AOM15272.1, dnaE, HolA, DnaD, dnaI, polC, dnaX_1, dnaX, polC_2, dnaB, gyrA, gyrB-2, recF_1, yaaA_1, dnaN, dnaA
DNA-directed DNA polymerase activity, and DNA topoisomerase, type IIA-like domain superfamily: dnaE, HolA, polC, dnaX_1, dnaX, polC_2, gyrA, gyrB-2, recF_1, yaaA_1, dnaN, dnaA
Molybdate/tungstate binding, C-terminal, and ABC-type maltose transporter activity: AOM15895.1, mdxG, malF, malX, msmK_1
Mixed, incl. DNA topoisomerase, type IIA-like domain superfamily, and RecF/RecN/SMC, N-terminal: gyrA, gyrB-2, recF_1, yaaA_1, dnaN, dnaA
Mixed, incl. Sucrose metabolic process, and Fructokinase activity: AOM14810.1, AOM14811.1, AOM14812.1, AOM17562.1, AOM14813.1
Mixed, incl. Acid phosphatase homologues, and Bacterial extracellular solute-binding protein: AOM16518.1, AOM16519.1, AOM16520.1, ugpA_5, AOM16522.1
Mixed, incl. Gfo/Idh/MocA-like oxidoreductase, C-terminal, and Enzyme regulator activity: yesO_2, ycjO_3, malG_2, AOM15670.1, idhA_2
Mixed, incl. Zinc-binding dehydrogenase, and Gfo/Idh/MocA-like oxidoreductase, C-terminal: AOM17050.1, ycjO_4, ycjP, ycjQ_1, ycjR, ycjS
Mixed, incl. Alpha amylase, catalytic domain, and Melibiase: AOM14759.1, AOM17561.1, AOM14760.1, AOM14761.1, AOM14762.1, AOM14763.1
Mixed, incl. Pentose metabolic process, and FGGY family of carbohydrate kinases, C-terminal domain: araD, XylB, AOM17424.1, abfA_1, ugpB_1, ugpA_2, ycjP_4, AOM17429.1, AbfA, xsa, araR, csbC, AraB, araD-2, araA2_1
Mixed, incl. alpha-L-arabinofuranosidase activity, and Glycosyl hydrolases family 43: AOM17424.1, abfA_1, ugpB_1, ugpA_2, ycjP_4, AOM17429.1, AbfA, xsa
Class II aldolase/adducin N-terminal, and FGGY family of carbohydrate kinases, C-terminal domain: araD, XylB, AraB, araD-2, araA2_1
Mixed, incl. Beta-phosphoglucomutase, and Endonuclease/exonuclease/phosphatase: NplT, AOM16618.1, kojP_2, pgmB, AOM16623.1
Mixed, incl. Six-hairpin glycosidase superfamily, and Pectin lyase fold: ugl_2, AOM15063.1, AOM15688.1, AOM15689.1, AOM16029.1, AOM16030.1, AOM16031.1, pelX, yesR, ganB, lacR_1, yvdM_1, ugpA_4, ycjP_7, YpcG, AOM17277.1, AOM17278.1, AOM17279.1, AOM17280.1, RliB, AOM17282.1, AOM17283.1, AOM17290.1, AOM17295.1, ytcP, yteP_1, AOM17298.1, lipO, yteR, pehA, AOM17650.1, pemA, AOM17303.1, xynB, uidB, pehX
Mixed, incl. HTH domain AraC-type, conserved site, and Histidine kinase: AOM15688.1, AOM15689.1, AOM16029.1, AOM16030.1, AOM16031.1, pelX, ugpA_4, ycjP_7, YpcG, AOM17277.1, AOM17278.1, AOM17279.1, AOM17280.1, RliB, AOM17282.1, AOM17283.1, AOM17295.1, ytcP, yteP_1, lipO
Mixed, incl. Six-hairpin glycosidase superfamily, and Bacterial extracellular solute-binding protein: ugpA_4, ycjP_7, YpcG, AOM17277.1, AOM17278.1, AOM17279.1, AOM17280.1, RliB, AOM17282.1, AOM17283.1, ytcP, yteP_1, lipO
Bacterial extracellular solute-binding protein, and MetI-like superfamily: ugpA_4, ycjP_7, YpcG, ytcP, yteP_1, lipO
DNA polymerase complex, and Helix-hairpin-helix motif: dnaE, HolA, dnaX_1, dnaX, polC_2
Histidine kinase, and Transcription regulator HTH, AraC- type: AOM15688.1, AOM15689.1, AOM16029.1, AOM16030.1, AOM16031.1
Mixed, incl. Glycosyl Hydrolase Family 88, and Pectin lyase fold: ugl_2, AOM15063.1, yesR, AOM17290.1, AOM17298.1, yteR, pehA, AOM17650.1, pemA, AOM17303.1, xynB, uidB, pehX
Pectin lyase fold, and Glycosyl hydrolases family 43: yteR, pehA, AOM17650.1, pemA, xynB
Glycosyl Hydrolase Family 88, and Glycoside hydrolase, family 28: ugl_2, AOM15063.1, yesR, AOM17290.1, pehX
Mixed, incl. Monooxygenase, and Fusaric acid resistance protein-like: AOM14853.1, AOM14854.1, AOM14855.1, AOM16693.1, AOM16988.1, AOM16989.1, AOM17264.1
Mixed, incl. DNA-binding transcription factor activity, and Transcription regulator PadR, N-terminal: AOM14889.1, AOM14890.1, AOM14891.1, AOM14892.1, AOM14893.1, adaA, gltC_1, adhR_2, AOM15537.1, uspA2, AOM15554.1, AOM15555.1, AOM15726.1, chbR, AOM15841.1, AOM15842.1, ydeA, AOM16098.1, AOM16157.1, PcaC, AOM16159.1, AOM16160.1, AOM16189.1, AOM16190.1, AOM16191.1, AOM16192.1, AOM16193.1, AOM16194.1, AOM16200.1, araC, AOM16596.1, AOM16597.1, AOM16598.1, AOM16599.1, AOM16600.1, ydfK_2, gltC_2, AOM17626.1, bsdC, pad1, AOM16608.1, AOM16613.1, padC, AOM16679.1, AOM16703.1, AOM16777.1, AOM17091.1, AOM17092.1, AOM17155.1, AOM17156.1, AOM17157.1, PadR, AOM17385.1, AOM17653.1, AOM17475.1, AOM17476.1, AOM17477.1
Mixed, incl. Helix_turn_helix, arabinose operon control protein, and LysR substrate binding domain: AOM14889.1, AOM14890.1, AOM14891.1, AOM14892.1, AOM14893.1, adaA, gltC_1, adhR_2, AOM15537.1, chbR, AOM15841.1, AOM15842.1, ydeA, AOM16098.1, AOM16157.1, PcaC, AOM16159.1, AOM16160.1, AOM16189.1, AOM16190.1, AOM16191.1, AOM16192.1, AOM16193.1, AOM16194.1, araC, AOM16679.1, AOM17091.1, AOM17092.1, AOM17155.1, AOM17156.1, AOM17157.1
Mixed, incl. LysR substrate binding domain, and Helix_turn_helix, arabinose operon control protein: adaA, gltC_1, adhR_2, AOM15537.1, AOM16157.1, PcaC, AOM16159.1, AOM16160.1, AOM16189.1, AOM16190.1, AOM16191.1, AOM16192.1, AOM16193.1, AOM16194.1, araC, AOM16679.1, AOM17091.1, AOM17092.1, AOM17155.1, AOM17156.1, AOM17157.1
